Organism: Trochodendron aralioides
Source: MapMan bin assignment (PLAZA 5.0)

Genes assigned to this bin (3):
- TAR383G1033
- TAR625G0545
- TAR626G0974

MapMan bin: Protein biosynthesis > ribosome biogenesis > large ribosomal subunit (LSU) > LSU processome > pre-60S ribosomal subunit nuclear assembly > ARPF2-ARRS1 assembly complex > component ARRS1
Identifier: 17.1.2.2.1.11.2
Parent bin: Protein biosynthesis > ribosome biogenesis > large ribosomal subunit (LSU) > LSU processome > pre-60S ribosomal subunit nuclear assembly > ARPF2-ARRS1 assembly complex
